Fatty Acid Degradation in Flavobacterium akiainvivens IK 1
Subsystem of EMBL GEMs Flavobacterium akiainvivens IK 1, a genome-scale metabolic model of Flavobacterium akiainvivens IK 1. It holds 3 reactions and 4 genes.
The model file names no subsystems; reactions are grouped by the subsystem or pathway that their identifiers have in BiGG, VMH, KEGG or MetaCyc, so a group may be only a fragment of its pathway.

1. Acyl-CoA dehydrogenase (butanoyl-CoA), EC 1.3.99.2
   Crotonoyl-CoA + H+ + NADH => Butanoyl-CoA + NAD+  (cytosol)
   Genes: WP_054407679.1 or WP_054409256.1 or WP_054409608.1

2. Acyl-CoA dehydrogenase (hexanoyl-CoA), EC 1.3.1.44
   H+ + Trans-Hex-2-enoyl-CoA + NADH => Hexanoyl-CoA (n-C6:0CoA) + NAD+  (cytosol)
   Genes: WP_054409256.1 or WP_054409608.1

3. Fatty acid  CoA ligase  tetradecanoate
   ATP + CoA + Tetradecanoate (n-C14:0) => AMP + Diphosphate + Tetradecanoyl-CoA (n-C14:0CoA)  (cytosol)
   Genes: WP_054407557.1

Genes: WP_054407679.1, WP_054409256.1, WP_054409608.1, WP_054407557.1